Protein homeostasis > ubiquitin-proteasome system > ubiquitin-fold protein conjugation > Cullin-based ubiquitylation complexes > CUL4-DDB1 E3 ubiquitin ligase complexes > substrate adaptor activities > substrate adaptor (ABD1)
Ceratophyllum demersum, MapMan bin assignment (PLAZA 5.0)

Identifier: 19.2.2.8.3.4.2
Parent bin: Protein homeostasis > ubiquitin-proteasome system > ubiquitin-fold protein conjugation > Cullin-based ubiquitylation complexes > CUL4-DDB1 E3 ubiquitin ligase complexes > substrate adaptor activities

Genes assigned to this bin (4):
CDE02G4032, CDE02G2529, CDE04G2778, CDE09G0215
